Organism: Zea mays
Source: MapMan bin assignment (PLAZA 5.0)

Genes assigned to this bin (4):
- LOC100281778 (Lysophospholipid acyltransferase LPEAT2)
- LOC100193648 (Lysophospholipid acyltransferase LPEAT1)
- LOC100191712 (uncharacterized LOC100191712)
- LOC103637104 (lysophospholipid acyltransferase LPEAT1)

MapMan bin: Lipid metabolism > glycerolipid biosynthesis > phosphatidylethanolamine > lyso-phosphatidylethanolamine acyltransferase (LPEAT)
Identifier: 5.2.4.4
Parent bin: Lipid metabolism > glycerolipid biosynthesis > phosphatidylethanolamine
